Carbohydrate-active enzymes of one genome, by CAZy family (locus or protein name [GenBank protein]).
Glycoside Hydrolases (GH) in 19 proteins; GlycosylTransferases (GT) in 26 proteins; Carbohydrate Esterases (CE) in 1 proteins; Carbohydrate-Binding Modules (CBM) in 5 proteins

GH1 (1): GZH82_09775 (LacG) [QHW37598.1]
GH2 (1): GZH82_01860 [QHW36200.1]
GH5 (1): GZH82_00850 [QHW36025.1]
GH13 (2): GZH82_01015 [QHW36053.1]; GZH82_13025 (TreC) [QHW38176.1]
GH29 (1): GZH82_02535 [QHW36318.1]
GH32 (1): GZH82_08935 [QHW37456.1]
GH35 (1): GZH82_01095 [QHW36068.1]
GH36 (1): GZH82_02255 [QHW36269.1]
GH46 (1): GZH82_00845 [QHW36024.1]
GH73 (4): GZH82_10300 [QHW37701.1]; GZH82_03735 [QHW36537.1]; GZH82_06085 [QHW36914.1]; GZH82_02170 [QHW36253.1]
GH101 (1): GZH82_01070 [QHW36063.1]
GH170 (1): GZH82_00685 [QHW35994.1]
GHnc (1): GZH82_02470 [QHW36305.1]
GT2 (3): GZH82_02220 [QHW36262.1]; GZH82_03775 [QHW36543.1]; GZH82_11240 [QHW37869.1]
GT4 (9): GZH82_01535 (GtfA) [QHW36139.1]; GZH82_02230 [QHW36264.1]; GZH82_07625 (BshA) [QHW37209.1]; GZH82_03075 [QHW36418.1]; GZH82_03805 [QHW36549.1]; GZH82_00455 (fragment) [QHW35959.1]; GZH82_10705 [QHW37772.1]; GZH82_00420 (GtfA) [QHW35952.1]; GZH82_00475 [QHW35962.1]
GT8 (2): GZH82_01540 (GtfB) [QHW36140.1]; GZH82_00425 (GtfB) [QHW35953.1]
GT26 (2): UDP-N-acetyl-D-mannosamine transferase (TagA) [AQU14374.1]; GZH82_11595 [QHW37935.1]
GT28 (2): GZH82_03565 [QHW36505.1]; GZH82_07785 [QHW37240.1]
GT51 (3): GZH82_05025 (SgtB) [QHW36766.1]; GZH82_06285 [QHW36953.1]; GZH82_07665 [QHW37217.1]
GT119 (2): GZH82_09150 [QHW37493.1]; GZH82_04100 [QHW36605.1]
GTnc (1): GZH82_11280 [QHW37876.1]
GTnc+GT4 (1): GZH82_03790 [QHW36546.1]
CE9 (1): GZH82_01120 (NagA) [QHW36073.1]
CBM40+GH33 (2): GZH82_00325 [QHW35937.1]; GZH82_04520 [QHW38358.1]
CBM50 (2): GZH82_00750 [QHW36006.1]; GZH82_07525 [QHW37191.1]
CBM50+CBM50 (1): GZH82_11445 [QHW37906.1]

This is Staphylococcus ursi MI 10-1553.